Organism: Leishmania tarentolae. Proteins placed by automatic annotation (unreviewed entries).

Sub-pathway: L-alanine and anthranilate from L-kynurenine
Step 1 of 1: kynureninase (EC 3.7.1.3). Genes: KYNU (LtaPh_2623900, A0A640KJU0)
  3-hydroxy-L-kynurenine + H2O = 3-hydroxyanthranilate + L-alanine + H(+) [RHEA:25143]
  L-kynurenine + H2O = anthranilate + L-alanine + H(+) [RHEA:16813]

Pathway: L-kynurenine degradation (amino-acid degradation) in Leishmania tarentolae.
